Clusters of the STRING functional association network
Organism: Oryza barthii
Each line gives the genes, then the name.

A0A0D3EZ72, A0A0D3F888, A0A0D3FP80, A0A0D3FPS3, A0A0D3GKP0, A0A0D3GVB6, A0A0D3HA15 -> Mixed, incl. Cytochrome b5, heme-binding site, and Sterol desaturase Scs7
A0A0D3F7R6, A0A0D3FT45, A0A0D3FZS1, A0A0D3GT27, A0A0D3GYS6 -> Rer1 family, and Cellular response to cold
A0A0D3EYB8, A0A0D3F9Z8, A0A0D3G391, A0A0D3G7P4, A0A0D3H1K4, A0A0D3HA32 -> Mixed, incl. SRC2/BAP, C2 domain, and DHHC palmitoyltransferase
A0A0D3EJP8, A0A0D3EMD3, A0A0D3ET71, A0A0D3EU14, A0A0D3F6T6, A0A0D3F7B9, A0A0D3FBM3, A0A0D3FCA4, A0A0D3FGX4, A0A0D3FH86, A0A0D3FLA9, A0A0D3FM75, A0A0D3FPQ6, A0A0D3FTC0, A0A0D3FWM5, A0A0D3G4M9, A0A0D3G4U4, A0A0D3G8F8, A0A0D3G8M7, A0A0D3GAA0, A0A0D3GCV5, A0A0D3GF91, A0A0D3GFW1, A0A0D3GIM2, A0A0D3GPC9, A0A0D3GPD0, A0A0D3GQI2, A0A0D3GTD2, A0A0D3HEQ2, A0A0D3HM86, A0A0D3HMU3 -> Mixed, incl. NAP-like superfamily, and Nuclear export signal receptor activity
A0A0D3EJP8, A0A0D3EMD3, A0A0D3ET71, A0A0D3EU14, A0A0D3F6T6, A0A0D3FBM3, A0A0D3FCA4, A0A0D3FGX4, A0A0D3FH86, A0A0D3FLA9, A0A0D3FM75, A0A0D3FTC0, A0A0D3FWM5, A0A0D3G4M9, A0A0D3G4U4, A0A0D3G8F8, A0A0D3G8M7, A0A0D3GAA0, A0A0D3GCV5, A0A0D3GF91, A0A0D3GFW1, A0A0D3GIM2, A0A0D3GTD2, A0A0D3HEQ2, A0A0D3HM86, A0A0D3HMU3 -> Mixed, incl. NAP-like superfamily, and Nuclear export signal receptor activity
A0A0D3EJP8, A0A0D3ET71, A0A0D3EU14, A0A0D3F6T6, A0A0D3FBM3, A0A0D3FCA4, A0A0D3FGX4, A0A0D3FM75, A0A0D3FTC0, A0A0D3FWM5, A0A0D3G4M9, A0A0D3G4U4, A0A0D3G8M7, A0A0D3GAA0, A0A0D3GCV5, A0A0D3GF91, A0A0D3GFW1, A0A0D3GIM2, A0A0D3GTD2, A0A0D3HM86, A0A0D3HMU3 -> Mixed, incl. NAP-like superfamily, and Jlp2/Ccd25
A0A0D3EJP8, A0A0D3ET71, A0A0D3F6T6, A0A0D3FCA4, A0A0D3FM75, A0A0D3FTC0, A0A0D3FWM5, A0A0D3G4U4, A0A0D3G8M7, A0A0D3GAA0, A0A0D3GCV5, A0A0D3GF91, A0A0D3GIM2, A0A0D3GTD2, A0A0D3HM86 -> NAP-like superfamily, and Acidic leucine-rich nuclear phosphoprotein 32
A0A0D3EJP8, A0A0D3ET71, A0A0D3G4U4, A0A0D3G8M7, A0A0D3GF91 -> NAP-like superfamily, and Exportin 1-like protein
A0A0D3F6T6, A0A0D3FM75, A0A0D3FTC0, A0A0D3FWM5, A0A0D3GTD2, A0A0D3HM86 -> HuR (ELAVL1) binds and stabilizes mRNA, and RNA nuclear export complex
A0A0D3EU14, A0A0D3FBM3, A0A0D3FGX4, A0A0D3G4M9, A0A0D3GFW1, A0A0D3HMU3 -> Jlp2/Ccd25, and Detection of mechanical stimulus
A0A0D3EMD3, A0A0D3FH86, A0A0D3FLA9, A0A0D3G8F8, A0A0D3HEQ2 -> Exportin 4/7-like, and cGMP metabolic process
A0A0D3EZU3, A0A0D3F1J4, A0A0D3F3T7, A0A0D3F491, A0A0D3FBE2, A0A0D3FF25, A0A0D3FHA1, A0A0D3FVS8, A0A0D3FZG0, A0A0D3G473, A0A0D3GD01, A0A0D3GDN6, A0A0D3GDN7, A0A0D3GDP0, A0A0D3GDP1, A0A0D3GDP3, A0A0D3GHX0, A0A0D3GJ65, A0A0D3GJD5, A0A0D3GJY3, A0A0D3GLA3, A0A0D3GLP0, A0A0D3H737, A0A0D3H739, A0A0D3H744, A0A0D3H747, A0A0D3HA92, A0A0D3HUY5, A0A0D3HV41 -> Glutamate receptor activity, and Haemolysin-III related
A0A0D3F1J4, A0A0D3FBE2, A0A0D3FF25, A0A0D3FHA1, A0A0D3FVS8, A0A0D3GD01, A0A0D3GDP0, A0A0D3GDP3, A0A0D3GJ65, A0A0D3GJD5, A0A0D3GLP0, A0A0D3H744, A0A0D3HA92, A0A0D3HUY5, A0A0D3HV41 -> Haemolysin-III related, and Glutamate receptor activity
A0A0D3FBE2, A0A0D3FF25, A0A0D3FHA1, A0A0D3FVS8, A0A0D3GD01, A0A0D3GDP0, A0A0D3GJ65, A0A0D3HA92, A0A0D3HUY5 -> Mixed, incl. Haemolysin-III related, and Bacterial extracellular solute-binding proteins, family 3
A0A0D3F1J4, A0A0D3GJD5, A0A0D3GLP0, A0A0D3H744, A0A0D3HV41 -> Haemolysin-III related, and Ascorbate oxidase homologue, first cupredoxin domain
A0A0D3EZU3, A0A0D3F491, A0A0D3FZG0, A0A0D3G473, A0A0D3GDP1, A0A0D3GHX0, A0A0D3GJY3, A0A0D3GLA3, A0A0D3H739, A0A0D3H747 -> Ligand-gated ion channel, and NDRG
A0A0D3EZU3, A0A0D3F491, A0A0D3FZG0, A0A0D3GHX0, A0A0D3GJY3 -> Eukaryotic homologues of bacterial periplasmic substrate binding proteins., and NDRG
A0A0D3EWU5, A0A0D3FSQ5, A0A0D3GBB7, A0A0D3GV05, A0A0D3HIH7, A0A0D3HMC6 -> Mixed, incl. PXA domain, and CD28 co-stimulation
A0A0D3G473, A0A0D3GDP1, A0A0D3GLA3, A0A0D3H739, A0A0D3H747 -> GPCR, family 3, and Ndr family
A0A0D3EJV4, A0A0D3ENH7, A0A0D3ENN4, A0A0D3EP86, A0A0D3ES49, A0A0D3EV13, A0A0D3EYZ6, A0A0D3F3I0, A0A0D3F5U5, A0A0D3F8C2, A0A0D3FAW2, A0A0D3FCL5, A0A0D3FHI7, A0A0D3FHI8, A0A0D3FHN3, A0A0D3FJQ2, A0A0D3FQE2, A0A0D3FVG2, A0A0D3G2R5, A0A0D3G357, A0A0D3G3E6, A0A0D3G3L8, A0A0D3G5L3, A0A0D3G699, A0A0D3G6M6, A0A0D3G8B8, A0A0D3GBS9, A0A0D3GDR1, A0A0D3GE44, A0A0D3GGB4, A0A0D3GGC1, A0A0D3GGF2, A0A0D3GMG3, A0A0D3GUX1, A0A0D3GW12, A0A0D3GZI6, A0A0D3GZI7, A0A0D3H0D7, A0A0D3H691, A0A0D3H692, A0A0D3H8Y9, A0A0D3H9L2, A0A0D3HCS4, A0A0D3HED0, A0A0D3HED1, A0A0D3HGV2, A0A0D3HNT8, A0A0D3HP30, A0A0D3HPW3, A0A0D3HWJ1, A0A0D3HWJ7 -> Mixed, incl. Fatty acid beta-oxidation, and Beta oxidation of butanoyl-CoA to acetyl-CoA
A0A0D3EJV4, A0A0D3ENH7, A0A0D3ENN4, A0A0D3EP86, A0A0D3ES49, A0A0D3EV13, A0A0D3EYZ6, A0A0D3F3I0, A0A0D3F8C2, A0A0D3FAW2, A0A0D3FHN3, A0A0D3FJQ2, A0A0D3FQE2, A0A0D3G2R5, A0A0D3G357, A0A0D3G3E6, A0A0D3G3L8, A0A0D3G699, A0A0D3G6M6, A0A0D3G8B8, A0A0D3GBS9, A0A0D3GDR1, A0A0D3GE44, A0A0D3GGB4, A0A0D3GGC1, A0A0D3GGF2, A0A0D3GMG3, A0A0D3GUX1, A0A0D3GW12, A0A0D3GZI6, A0A0D3GZI7, A0A0D3H0D7, A0A0D3H691, A0A0D3H692, A0A0D3H8Y9, A0A0D3H9L2, A0A0D3HED0, A0A0D3HED1, A0A0D3HGV2, A0A0D3HNT8, A0A0D3HP30, A0A0D3HPW3, A0A0D3HWJ1, A0A0D3HWJ7 -> Fatty acid beta-oxidation, and Beta oxidation of butanoyl-CoA to acetyl-CoA
A0A0D3EJV4, A0A0D3ENH7, A0A0D3ENN4, A0A0D3EP86, A0A0D3ES49, A0A0D3EV13, A0A0D3EYZ6, A0A0D3F3I0, A0A0D3F8C2, A0A0D3FAW2, A0A0D3FHN3, A0A0D3FJQ2, A0A0D3FQE2, A0A0D3G2R5, A0A0D3G3E6, A0A0D3G3L8, A0A0D3G699, A0A0D3G6M6, A0A0D3GBS9, A0A0D3GDR1, A0A0D3GE44, A0A0D3GGB4, A0A0D3GGF2, A0A0D3GMG3, A0A0D3GUX1, A0A0D3GW12, A0A0D3H0D7, A0A0D3H691, A0A0D3H9L2, A0A0D3HED0, A0A0D3HED1, A0A0D3HGV2, A0A0D3HNT8, A0A0D3HP30, A0A0D3HWJ7 -> Fatty acid beta-oxidation, and Beta oxidation of butanoyl-CoA to acetyl-CoA
A0A0D3EJV4, A0A0D3ENH7, A0A0D3EP86, A0A0D3EV13, A0A0D3EYZ6, A0A0D3F3I0, A0A0D3F8C2, A0A0D3FAW2, A0A0D3FHN3, A0A0D3G2R5, A0A0D3G3E6, A0A0D3G3L8, A0A0D3G6M6, A0A0D3GBS9, A0A0D3GDR1, A0A0D3GE44, A0A0D3GGF2, A0A0D3GMG3, A0A0D3GUX1, A0A0D3H0D7, A0A0D3H9L2, A0A0D3HED0, A0A0D3HED1, A0A0D3HNT8, A0A0D3HP30, A0A0D3HWJ7 -> Fatty acid beta-oxidation, and Leucine catabolic process
A0A0D3EJV4, A0A0D3ENH7, A0A0D3EP86, A0A0D3EV13, A0A0D3F3I0, A0A0D3F8C2, A0A0D3FAW2, A0A0D3FHN3, A0A0D3G2R5, A0A0D3G3E6, A0A0D3G3L8, A0A0D3G6M6, A0A0D3GBS9, A0A0D3GGF2, A0A0D3GMG3, A0A0D3GUX1, A0A0D3H0D7, A0A0D3H9L2, A0A0D3HED1, A0A0D3HNT8, A0A0D3HWJ7 -> enoyl-CoA hydratase activity, and Acyl-CoA dehydrogenase, middle domain
A0A0D3EJV4, A0A0D3ENH7, A0A0D3EP86, A0A0D3EV13, A0A0D3F3I0, A0A0D3FHN3, A0A0D3G3E6, A0A0D3G3L8, A0A0D3G6M6, A0A0D3GBS9, A0A0D3GGF2, A0A0D3GMG3, A0A0D3GUX1, A0A0D3H9L2, A0A0D3HED1, A0A0D3HNT8 -> enoyl-CoA hydratase activity, and Acyl-CoA dehydrogenase, middle domain
A0A0D3ENH7, A0A0D3G3L8, A0A0D3G6M6, A0A0D3GGF2, A0A0D3GUX1, A0A0D3HED1, A0A0D3HNT8 -> Acyl-CoA dehydrogenase/oxidase C-terminal, and 3-hydroxybutyryl-CoA epimerase activity
A0A0D3EP86, A0A0D3EV13, A0A0D3FHN3, A0A0D3GBS9, A0A0D3GMG3, A0A0D3H9L2 -> enoyl-CoA hydratase activity, and Acyl-CoA oxidase
A0A0D3EYZ6, A0A0D3GDR1, A0A0D3GE44, A0A0D3HED0, A0A0D3HP30 -> Alpha-linolenic acid (ALA) metabolism, and Protein EARLY FLOWERING 4
A0A0D3ENN4, A0A0D3FJQ2, A0A0D3GGB4, A0A0D3H691, A0A0D3HGV2 -> Mixed, incl. SCP2 sterol-binding domain, and Acyl-coenzyme A oxidase 4-like
A0A0D3GGC1, A0A0D3GZI6, A0A0D3H692, A0A0D3H8Y9, A0A0D3HPW3, A0A0D3HWJ1 -> Mixed, incl. Acyl-coenzyme A oxidase 4-like, and Acetyl-coenzyme A synthetase N-terminus
A0A0D3F5U5, A0A0D3FHI7, A0A0D3FHI8, A0A0D3FVG2, A0A0D3G5L3, A0A0D3HCS4 -> Acetate metabolic process, and Carnitine metabolism
A0A0D3EIT1, A0A0D3EM66, A0A0D3EMX2, A0A0D3F1X7, A0A0D3F8C3, A0A0D3FC30, A0A0D3FD24, A0A0D3GBU3, A0A0D3H2T5, A0A0D3H464, A0A0D3H915, A0A0D3HQ35, A0A0D3HVS8 -> Synthesis and degradation of ketone bodies, and Succinyl-CoA synthetase-like
A0A0D3EMX2, A0A0D3F1X7, A0A0D3GBU3, A0A0D3HQ35, A0A0D3HVS8 -> Succinyl-CoA synthetase-like, and Citrate synthase, eukaryotic-type
A0A0D3EIT1, A0A0D3EM66, A0A0D3F8C3, A0A0D3FC30, A0A0D3FD24, A0A0D3H2T5 -> Synthesis and degradation of ketone bodies, and Thiolase, N-terminal domain
A0A0D3EPL1, A0A0D3ETV4, A0A0D3EU23, A0A0D3GAW1, A0A0D3GF74, A0A0D3GIA9, A0A0D3GJV7, A0A0D3GN60, A0A0D3HGG2, A0A0D3HT28 -> Valine catabolic process
A0A0D3ETV4, A0A0D3EU23, A0A0D3GIA9, A0A0D3GJV7, A0A0D3HT28 -> Enoyl-CoA hydratase/isomerase domain, and 3-hydroxyisobutyrate dehydrogenase activity
A0A0D3FR20, A0A0D3FSQ6, A0A0D3GXV0, A0A0D3HFL8, A0A0D3HI11 -> Electron transfer flavoprotein domain, and Electron-transferring-flavoprotein dehydrogenase activity
A0A0D3FV64, A0A0D3FWR7, A0A0D3FZ62, A0A0D3GKE0, A0A0D3H0D9, A0A0D3HLC4 -> Choline metabolic process, and Glucose-methanol-choline oxidoreductase
A0A0D3EIU2, A0A0D3EJS3, A0A0D3EKY8, A0A0D3EN72, A0A0D3EP44, A0A0D3F067, A0A0D3F6V9, A0A0D3F825, A0A0D3FGZ6, A0A0D3FHZ3, A0A0D3FM40, A0A0D3FQJ5, A0A0D3FR98, A0A0D3FWQ3, A0A0D3G3K6, A0A0D3GC13, A0A0D3GLV5, A0A0D3H0H6, A0A0D3H1F3, A0A0D3H8U9, A0A0D3HEP4, A0A0D3HH37, A0A0D3HHW8, A0A0D3HMW4, A0A0D3HNG9, A0A0D3HNX0 -> Mixed, incl. 14-3-3 domain, and Small GTPase superfamily, ARF type
A0A0D3ENR9, A0A0D3EPM3, A0A0D3EQG9, A0A0D3EQY4, A0A0D3ERM5, A0A0D3F201, A0A0D3F2B7, A0A0D3FAT7, A0A0D3FHC8, A0A0D3FHE2, A0A0D3FJK5, A0A0D3FP23, A0A0D3FR63, A0A0D3FRD9, A0A0D3FUW4, A0A0D3FWC0, A0A0D3FYA2, A0A0D3G0U2, A0A0D3G1G0, A0A0D3G1M8, A0A0D3G1W5, A0A0D3G344, A0A0D3G825, A0A0D3GBZ4, A0A0D3GCB0, A0A0D3GDL2, A0A0D3GK08, A0A0D3GMR2, A0A0D3GRB5, A0A0D3GRB6, A0A0D3GSE2, A0A0D3GTI7, A0A0D3GXK8, A0A0D3GXV8, A0A0D3H4I4, A0A0D3H5N2, A0A0D3H9W7, A0A0D3HBG0, A0A0D3HBK6, A0A0D3HEB6, A0A0D3HEW2, A0A0D3HGL7, A0A0D3HID8, A0A0D3HLC0, A0A0D3HME9, A0A0D3HQI5, A0A0D3HSW7, A0A0D3HVA4 -> Mixed, incl. Biotin metabolism, and Vitamin B5 (pantothenate) metabolism
